A KEGG organism pathway
Organism: Massilia varians (Prokaryotes > Bacteria > Betaproteobacteria > Massilia)
The steps and any description are KEGG's general ones. This genome's genes are matched to them by orthology.

Genes
MasN3_01570: hypothetical protein [K08641; EC 3.4.13.22]
ddlB (MasN3_12410): D-alanine--D-alanine ligase [K01921; EC 6.3.2.4]
MasN3_12510: alanine racemase [K01775; EC 5.1.1.1]
alr (MasN3_21390): alanine racemase [K01775; EC 5.1.1.1]
murF (MasN3_12350): UDP-N-acetylmuramoyl-tripeptide--D-alanyl-D-alanine ligase [K01929; EC 6.3.2.10]
mraY (MasN3_12360): phospho-N-acetylmuramoyl-pentapeptide-transferase [K01000; EC 2.7.8.13]
murG (MasN3_12390): UDP-N-acetylglucosamine--N-acetylmuramyl-(pentapeptide) pyrophosphoryl-undecaprenol N-acetylglucosamine transferase [K02563; EC 2.4.1.227]

This pathway is Vancomycin resistance - Massilia varians.
KEGG pathway mvar01502
Class: Human Diseases > Drug resistance: antimicrobial

Vancomycin (VCM) is a glycopeptide antibiotic agent that inhibits the synthesis of peptidolgycan in the production of bacterial cell walls. It is active in most Gram-positive bacteria and acts by binding to the D-Ala-D-Ala C-terminus of pentapeptide, thus blocking the addition of subunits to the peptidoglycan backbone. The resistance to VCM was first described among enterococci in the late 1980s in Europe. Subsequently, vancomycin-resistant enteococci (VRE) have been observed in many countries. The genes encoding resistance are carried on plasmids that can tranfer themselves from cell to cell and on tranponsons that can jump from plamids to the chromosome. Up to now, at least six resistance operon types are characterized, namely VanA, VanB, VanC, VanD, VanE and VanG. The VanA and VanB operons are detected on plasmids or in the chromosome, whereas the rest are found in the chromosome. In addition, Streptomyces, which is non-pathogenic, non-glycopeptide-producing actinomycete, also shows high-level resistance to VCM. In Streptomyces, novel genes (vanK and vanJ) are characterized with no counterparts found in the resistance clusters of pathogenic bacteria. The expression of vancomycin resistance pathway is induced by the VanS-VanR two component system, and D-Ala-D-Lac or D-Ala-D-Ser dipsipeptides are formed in place of D-Ala-D-Ala dipeptide. Thus, VCM cannot bind to pentadepsipeptide[D-Lac] or pentadepsipeptide[D-Ser]. The D-Ala-D-Lac variation shows high levels of resistance to VCM, especially in VanA type, wheras the D-Ala-D-Ser variation shows low levels of resistance. The modified pepidoglycan can interact with cross-linking enzymes (PBPs), thus cell wall is successfully formed.
